Oxalate degradation in Lentzea aerocolonigenes

Class: Metabolic intermediate degradation. Proteins placed by automatic annotation (unreviewed entries).

Sub-pathway: CO(2) and formate from oxalate
Step 1 of 2: formyl-CoA transferase (EC 2.8.3.16). Genes: frc (UK23_04775, A0A0F0H8L9)
  formyl-CoA + oxalate = oxalyl-CoA + formate [RHEA:16545]
